Organism: Prevotella brunnea. Proteins placed by automatic annotation (unreviewed entries).

Sub-pathway: iminoaspartate from L-aspartate (oxidase route)
Step 1 of 1: L-aspartate oxidase (EC 1.4.3.16). Genes: nadB (ETF27_08785, A0A5C8GDU7)
  L-aspartate + O2 = iminosuccinate + H2O2 [RHEA:25876]

Sub-pathway: nicotinate D-ribonucleotide from nicotinate
Step 1 of 1: nicotinate phosphoribosyltransferase (EC 6.3.4.21). Genes: pncB (ETF27_08375, A0A5C8GEX9)
  5-phospho-alpha-D-ribose 1-diphosphate + nicotinate + ATP + H2O = nicotinate beta-D-ribonucleotide + ADP + phosphate + diphosphate [RHEA:36163]

Sub-pathway: quinolinate from iminoaspartate
Step 1 of 1: quinolinate synthase (EC 2.5.1.72). Genes: nadA (ETF27_08780, A0A5C8GE50)
  iminosuccinate + dihydroxyacetone phosphate = quinolinate + phosphate + 2 H2O + H(+) [RHEA:25888]

Sub-pathway: nicotinate D-ribonucleotide from quinolinate
Step 1 of 1: nicotinate-nucleotide diphosphorylase (carboxylating) (EC 2.4.2.19). Genes: nadC (ETF27_08775, A0A5C8GDR3)
  nicotinate beta-D-ribonucleotide + CO2 + diphosphate = quinolinate + 5-phospho-alpha-D-ribose 1-diphosphate + 2 H(+) [RHEA:12733]

Sub-pathway: deamido-NAD(+) from nicotinate D-ribonucleotide
Step 1 of 1: nicotinate-nucleotide adenylyltransferase (EC 2.7.7.18). Genes: nadD (ETF27_04085, A0A5C8GK91)
  nicotinate beta-D-ribonucleotide + ATP + H(+) = deamido-NAD(+) + diphosphate [RHEA:22860]

Sub-pathway: NAD(+) from deamido-NAD(+) (L-Gln route)
Step 1 of 1: NAD(+) synthase (glutamine-hydrolyzing) (EC 6.3.5.1). Genes: nadE (ETF27_05275, A0A5C8GKS0)
  deamido-NAD(+) + L-glutamine + ATP + H2O = L-glutamate + AMP + diphosphate + NAD(+) + H(+) [RHEA:24384]

Pathway: NAD(+) biosynthesis (cofactor biosynthesis) in Prevotella brunnea.
